# Glyoxylate and dicarboxylate metabolism - Rouxiella sp. WC2420
KEGG pathway rou00630
Organism: Rouxiella sp. WC2420 (Prokaryotes > Bacteria > Enterobacteria > Rouxiella)
Projected from a reference pathway through KEGG orthologs, so not all of it need apply to this organism.
Only part of this genome's gene assignments is listed here.
Class: Metabolism > Carbohydrate metabolism

[Glyoxylate cycle (module M00012, complete in this genome)]
(1) Acetyl-CoA + Oxaloacetate <=> Citrate. Reaction R00351.
(2) Citrate <=> cis-Aconitate. Citrate <=> cis-Aconitate + H2O (R01325, EC 4.2.1.3). Catalysed by aconitate hydratase 2 / 2-methylisocitrate dehydratase: acnB (AB3G37_20990).
(3) cis-Aconitate <=> Isocitrate. Isocitrate <=> cis-Aconitate + H2O (R01900, EC 4.2.1.3). Catalysed by aconitate hydratase 2 / 2-methylisocitrate dehydratase: acnB.
(4) Isocitrate => Glyoxylate. Isocitrate <=> Succinate + Glyoxylate (R00479, EC 4.1.3.1). Catalysed by isocitrate/methylisocitrate lyase: aceA (AB3G37_22695).
(5) Acetyl-CoA + Glyoxylate => (S)-Malate. Reaction R00472 or R00473 then R10612.
(6) (S)-Malate <=> Oxaloacetate. (S)-Malate + NAD+ <=> Oxaloacetate + NADH + H+ (R00342, EC 1.1.1.37). Catalysed by malate dehydrogenase: mdh (AB3G37_02750).

[Further reactions]
  2-Phosphoglycolate => Glycolate. 2-Phosphoglycolate + H2O <=> Glycolate + Orthophosphate (R01334, EC 3.1.3.18). Catalysed by phosphoglycolate phosphatase: AB3G37_01520.
  Hydrogen peroxide => Oxygen. 2 Hydrogen peroxide <=> Oxygen + 2 H2O (R00009, EC 1.11.1.6). Catalysed by catalase: katE (AB3G37_05700).
  Glycine => L-Serine. 5,10-Methylenetetrahydrofolate + Glycine + H2O <=> Tetrahydrofolate + L-Serine (R00945, EC 2.1.2.1). Catalysed by glycine hydroxymethyltransferase: glyA (AB3G37_05570).
  Hydroxypyruvate => D-Glycerate. D-Glycerate + NAD+ <=> Hydroxypyruvate + NADH + H+ (R01388, EC 1.1.1.81). Catalysed by glyoxylate/hydroxypyruvate/2-ketogluconate reductase: ghrB (AB3G37_00060).
  Hydroxypyruvate => D-Glycerate. D-Glycerate + NADP+ <=> Hydroxypyruvate + NADPH + H+ (R01392, EC 1.1.1.79, 1.1.1.81). Catalysed by glyoxylate/hydroxypyruvate/2-ketogluconate reductase: ghrB.
  Glycine => Ammonia. Glycine + Tetrahydrofolate + NAD+ <=> 5,10-Methylenetetrahydrofolate + Ammonia + CO2 + NADH + H+ (R01221, EC 1.4.1.27). Catalysed by dihydrolipoyl dehydrogenase: lpdA (AB3G37_21000); glycine cleavage system T protein (aminomethyltransferase): gcvT (AB3G37_03865); glycine cleavage system H protein: gcvH (AB3G37_03870).
  Glycolaldehyde <=> Glycolate. Glycolaldehyde + NAD+ + H2O <=> Glycolate + NADH + H+ (R01333, EC 1.2.1.21). Catalysed by lactaldehyde dehydrogenase / glycolaldehyde dehydrogenase: aldA (AB3G37_01210).
  Glycolate <=> Glyoxylate. Glycolate + NADP+ <=> Glyoxylate + NADPH + H+ (R00465, EC 1.1.1.79). Catalysed by glyoxylate/hydroxypyruvate/2-ketogluconate reductase: ghrB.
  L-Glutamate => L-Glutamine. ATP + L-Glutamate + Ammonia <=> ADP + Orthophosphate + L-Glutamine (R00253, EC 6.3.1.2). Catalysed by glutamine synthetase: glnT (AB3G37_14380), glnA (AB3G37_23925).
  D-Glycerate <=> 2-Hydroxy-3-oxopropanoate. D-Glycerate + NAD+ <=> 2-Hydroxy-3-oxopropanoate + NADH + H+ (R01745, EC 1.1.1.60). Catalysed by 2-hydroxy-3-oxopropionate reductase: garR (AB3G37_20750).
  D-Glycerate <=> 2-Hydroxy-3-oxopropanoate. D-Glycerate + NADP+ <=> 2-Hydroxy-3-oxopropanoate + NADPH + H+ (R01747, EC 1.1.1.60). Catalysed by 2-hydroxy-3-oxopropionate reductase: garR.
  Acetate => Acetyl-CoA. ATP + Acetate + CoA <=> AMP + Diphosphate + Acetyl-CoA (R00235, EC 6.2.1.1). Catalysed by acetyl-CoA synthetase: acs (AB3G37_02050).
  N-Formylderivatives => Formate. N-Formyl-L-glutamate + H2O <=> Formate + L-Glutamate (R00525, EC 3.5.1.68). Catalysed by N-formylglutamate deformylase: hutG (AB3G37_11125).
  N-Formylderivatives => Formate. 10-Formyltetrahydrofolate + H2O <=> Formate + Tetrahydrofolate (R00944, EC 3.5.1.10). Catalysed by formyltetrahydrofolate deformylase: purU (AB3G37_15580).

[Modules complete in this genome]
  Glyoxylate cycle (M00012)
